Pathway: Benzoate degradation - Streptomyces peucetius subsp. caesius
KEGG pathway speu00362
Organism: Streptomyces peucetius subsp. caesius (Prokaryotes > Bacteria > Actinomycetota > Streptomyces)
Genes are placed on KEGG's reference pathway by orthology. The organism may not use every step.
Class: Metabolism > Xenobiotics biodegradation and metabolism

Reactions:
* 2-Oxo-2,3-dihydrofuran-5-acetate => 3-Oxoadipate. 2-Oxo-2,3-dihydrofuran-5-acetate + H2O <=> 3-Oxoadipate (R02991, EC 3.1.1.24). Catalysed by 3-oxoadipate enol-lactonase / 4-carboxymuconolactone decarboxylase: pcaC (CGZ69_30280).
* Cyclohexane-1-carboxylate => trans-4-Hydroxycyclohexanecarboxylate. Cyclohexane-1-carboxylate + 2 Reduced ferredoxin + Oxygen + 2 H+ <=> trans-4-Hydroxycyclohexanecarboxylate + 2 Oxidized ferredoxin + H2O (R13327, EC 1.14.15.40). Catalysed by 3-phenylpropionate/trans-cinnamate dioxygenase ferredoxin reductase component: CGZ69_01195, CGZ69_11225, CGZ69_32275.
* 2-Maleylacetate => 3-Oxoadipate. 3-Oxoadipate + NAD+ <=> 2-Maleylacetate + NADH + H+ (R02988, EC 1.3.1.32). Catalysed by maleylacetate reductase: CGZ69_14810.
* 3-Oxoadipyl-CoA => Succinyl-CoA + Acetyl-CoA. Succinyl-CoA + Acetyl-CoA <=> CoA + 3-Oxoadipyl-CoA (R00829, EC 2.3.1.16). Catalysed by acetyl-CoA acyltransferase: CGZ69_10470, CGZ69_28770, CGZ69_33775, CGZ69_33945.
* 2-Maleylacetate => 3-Oxoadipate. 3-Oxoadipate + NADP+ <=> 2-Maleylacetate + NADPH + H+ (R02989, EC 1.3.1.32). Catalysed by maleylacetate reductase: CGZ69_14810.
* 2-Carboxy-2,5-dihydro-5-oxofuran-2-acetate <=> 2-Oxo-2,3-dihydrofuran-5-acetate. 2-Carboxy-2,5-dihydro-5-oxofuran-2-acetate <=> 2-Oxo-2,3-dihydrofuran-5-acetate + CO2 (R03470, EC 4.1.1.44). Catalysed by 4-carboxymuconolactone decarboxylase: CGZ69_02490, CGZ69_02520; 3-oxoadipate enol-lactonase / 4-carboxymuconolactone decarboxylase: pcaC.
* 3-Hydroxypimeloyl-CoA => 3-Oxopimeloyl-CoA. 3-Hydroxypimeloyl-CoA + NAD+ <=> 3-Oxopimeloyl-CoA + NADH + H+ (R05305, EC 1.1.1.35). Catalysed by 3-hydroxyacyl-CoA dehydrogenase / enoyl-CoA hydratase / 3-hydroxybutyryl-CoA epimerase: CGZ69_31655; 3-hydroxyacyl-CoA dehydrogenase: CGZ69_34015.
* 3-Oxopimeloyl-CoA => Glutaryl-CoA. 3-Oxopimeloyl-CoA + CoA <=> Glutaryl-CoA + Acetyl-CoA (R05586, EC 2.3.1.16). Catalysed by acetyl-CoA acyltransferase: CGZ69_10470, CGZ69_28770, CGZ69_33775, CGZ69_33945.
* Glutaryl-CoA => Crotonoyl-CoA. Glutaryl-CoA + Electron-transferring flavoprotein <=> Crotonoyl-CoA + Reduced electron-transferring flavoprotein + CO2 (R02488, EC 1.3.8.6). Catalysed by glutaryl-CoA dehydrogenase: CGZ69_07335.
* Crotonoyl-CoA => (S)-3-Hydroxybutanoyl-CoA. (S)-3-Hydroxybutanoyl-CoA <=> Crotonoyl-CoA + H2O (R03026, EC 4.2.1.17). Catalysed by enoyl-CoA hydratase: CGZ69_25135; 3-hydroxyacyl-CoA dehydrogenase / enoyl-CoA hydratase / 3-hydroxybutyryl-CoA epimerase: CGZ69_31655.
* (S)-3-Hydroxybutanoyl-CoA => Acetoacetyl-CoA. (S)-3-Hydroxybutanoyl-CoA + NADP+ <=> Acetoacetyl-CoA + NADPH + H+ (R01976, EC 1.1.1.157). Catalysed by 3-hydroxybutyryl-CoA dehydrogenase: CGZ69_06450, CGZ69_18200, CGZ69_24775, CGZ69_30590.
* Acetoacetyl-CoA => Acetyl-CoA. 2 Acetyl-CoA <=> CoA + Acetoacetyl-CoA (R00238, EC 2.3.1.16, 2.3.1.9). Catalysed by acetyl-CoA C-acetyltransferase: CGZ69_02425, CGZ69_13965, CGZ69_24845, CGZ69_31290, CGZ69_31650; acetyl-CoA acyltransferase: CGZ69_10470, CGZ69_28770, CGZ69_33775, CGZ69_33945.
